Organism: Actinomadura mexicana. Proteins placed by automatic annotation (unreviewed entries).

Sub-pathway: 5-aminolevulinate from L-glutamyl-tRNA(Glu)
Step 1 of 2: glutamyl-tRNA reductase (EC 1.2.1.70). Genes: hemA (SAMN06265355_115157, A0A239DTI8)
  (S)-4-amino-5-oxopentanoate + tRNA(Glu) + NADP(+) = L-glutamyl-tRNA(Glu) + NADPH + H(+) [RHEA:12344]
Step 2 of 2: glutamate-1-semialdehyde 2,1-aminomutase (EC 5.4.3.8). Genes: hemL (SAMN06265355_115151, A0A239DT30)
  (S)-4-amino-5-oxopentanoate = 5-aminolevulinate [RHEA:14265]

Sub-pathway: coproporphyrinogen-III from 5-aminolevulinate
Step 1 of 4: porphobilinogen synthase (EC 4.2.1.24). Genes: SAMN06265355_115154 (A0A239DVJ4)
  2 5-aminolevulinate = porphobilinogen + 2 H2O + H(+) [RHEA:24064]
Step 4 of 4: uroporphyrinogen decarboxylase (EC 4.1.1.37). Genes: hemE (SAMN06265355_10897, A0A238ZZS8)
  uroporphyrinogen III + 4 H(+) = coproporphyrinogen III + 4 CO2 [RHEA:19865]

Pathway: protoporphyrin-IX biosynthesis (porphyrin-containing compound metabolism) in Actinomadura mexicana.
